One subsystem of EMBL GEMs Thioalkalivibrio thiocyanodenitrificans ARhD 1, a genome-scale metabolic model of Thioalkalivibrio thiocyanodenitrificans ARhD 1: 35 reactions and 17 genes.
The model file names no subsystems; reactions are grouped by the subsystem or pathway that their identifiers have in BiGG, VMH, KEGG or MetaCyc, so a group may be only a fragment of its pathway.

1. Acyl-CoA dehydrogenase (dodecanoyl-CoA), EC 1.3.99.3
   Dodecanoyl-CoA (n-C12:0CoA) + FAD -> Trans-Dodec-2-enoyl-CoA + FADH2  (cytosol)

2. 3-hydroxyacyl-CoA dehydratase (3-hydroxydodecanoyl-CoA), EC 4.2.1.74
   (S)-3-Hydroxydodecanoyl-CoA <-> Trans-Dodec-2-enoyl-CoA + H2O  (cytosol)
   Genes: WP_018233227.1 or WP_018234152.1

3. 3-cis-2-trans-enoyl-CoA isomerase, EC 5.3.3.8
   Tetradecenoyl-CoA (n-C14:1CoA) <-> Trans-Tetradec-2-enoyl-CoA  (cytosol)
   Genes: WP_018232704.1 or WP_018233227.1 or WP_018234152.1

4. 3-hydroxyacyl-CoA dehydratase (3-hydroxytetradecanoyl-CoA), EC 4.2.1.74
   (S)-3-Hydroxytetradecanoyl-CoA <-> H2O + Trans-Tetradec-2-enoyl-CoA  (cytosol)
   Genes: WP_018233227.1 or WP_018234152.1

5. 3-cis-2-trans-enoyl-CoA isomerase, EC 5.3.3.8
   Hexadecenoyl-CoA (n-C16:1CoA) <-> Trans-Hexadec-2-enoyl-CoA  (cytosol)
   Genes: WP_018232704.1 or WP_018233227.1 or WP_018234152.1

6. 3-hydroxyacyl-CoA dehydratase (3-hydroxyhexadecanoyl-CoA), EC 4.2.1.74
   (S)-3-Hydroxyhexadecanoyl-CoA <-> H2O + Trans-Hexadec-2-enoyl-CoA  (cytosol)
   Genes: WP_018233227.1 or WP_018234152.1

7. 3-cis-2-trans-enoyl-CoA isomerase, EC 5.3.3.8
   Octadecenoyl-CoA (n-C18:1CoA) <-> Trans-Octadec-2-enoyl-CoA  (cytosol)
   Genes: WP_018232704.1 or WP_018233227.1 or WP_018234152.1

8. 3-hydroxyacyl-CoA dehydratase (3-hydroxyoctadecanoyl-CoA), EC 4.2.1.134
   (S)-3-Hydroxyoctadecanoyl-CoA <-> H2O + Trans-Octadec-2-enoyl-CoA  (cytosol)
   Genes: WP_018233227.1 or WP_018234152.1

9. 3-hydroxyacyl-CoA dehydratase (3-hydroxybutanoyl-CoA), EC 4.2.1.55
   (S)-3-Hydroxybutanoyl-CoA <-> Crotonoyl-CoA + H2O  (cytosol)
   Genes: WP_018233227.1 or WP_018234152.1

10. 3-hydroxyacyl-CoA dehydrogenase (acetoacetyl-CoA), EC 1.1.1.35
   (S)-3-Hydroxybutanoyl-CoA + NAD+ -> Acetoacetyl-CoA + H+ + NADH  (cytosol)
   Genes: WP_018232704.1 or WP_018233227.1

11. Acetyl-CoA C-acetyltransferase, EC 2.3.1.9
   2 Acetyl-CoA <-> Acetoacetyl-CoA + CoA  (cytosol)
   Genes: WP_018231569.1

12. 3-hydroxyacyl-CoA dehydrogenase (3-oxododecanoyl-CoA), EC 1.1.1.35
   (S)-3-Hydroxydodecanoyl-CoA + NAD+ -> 3-Oxododecanoyl-CoA + H+ + NADH  (cytosol)
   Genes: WP_018232704.1

13. 3-hydroxyacyl-CoA dehydrogenase (3-oxotetradecanoyl-CoA), EC 1.1.1.35
   (S)-3-Hydroxytetradecanoyl-CoA + NAD+ -> 3-Oxotetradecanoyl-CoA + H+ + NADH  (cytosol)
   Genes: WP_018232704.1

14. 3-hydroxyacyl-CoA dehydrogenase (3-oxohexadecanoyl-CoA), EC 1.1.1.35
   (S)-3-Hydroxyhexadecanoyl-CoA + NAD+ -> 3-Oxohexadecanoyl-CoA + H+ + NADH  (cytosol)
   Genes: WP_018232704.1

15. Acetyl-CoA C-acyltransferase (tetradecanoyl-CoA) (r), EC 2.3.1.9
   Acetyl-CoA + Tetradecanoyl-CoA (n-C14:0CoA) <-> 3-Oxohexadecanoyl-CoA + CoA  (cytosol)

16. 3-hydroxyacyl-CoA dehydrogenase (3-oxooctadecanoyl-CoA), EC 1.1.1.35
   (S)-3-Hydroxyoctadecanoyl-CoA + NAD+ -> 3-Oxooctadecanoyl-CoA + H+ + NADH  (cytosol)
   Genes: WP_018232704.1

17. Acetyl-CoA acyltransferase (hexadecanoyl-CoA), (r)
   3-Oxooctadecanoyl-CoA + CoA <-> Acetyl-CoA + Palmitoyl-CoA (n-C16:0CoA)  (cytosol)

18. Acetyl-CoA carboxylase, EC 6.4.1.2
   Acetyl-CoA + ATP + Bicarbonate -> ADP + H+ + Malonyl-CoA + Phosphate  (cytosol)
   Genes: WP_018231054.1 and WP_018231117.1 and WP_018233575.1 and WP_018233576.1

19. Malonyl-CoA-ACP transacylase, EC 2.3.1.86
   Acyl carrier protein + Malonyl-CoA <-> CoA + Malonyl-[acyl-carrier protein]  (cytosol)
   Genes: WP_018231660.1 or (WP_018231660.1 and WP_018231662.1)

20. Fatty acid biosynthesis (n-C12:0)
   Acetoacetyl-ACP + 14 H+ + 4 Malonyl-[acyl-carrier protein] + 10 NADPH -> 4 Acyl carrier protein + 4 CO2 + Dodecanoyl-ACP (n-C12:0ACP) + 5 H2O + 10 NADP+  (cytosol)
   Genes: (WP_018231661.1 and WP_018233768.1 and WP_018234040.1 and WP_026186022.1) or (WP_018231661.1 and WP_018234040.1 and WP_026185931.1 and WP_026186022.1)

21. Acetyl-CoA ACP transacylase, EC 2.3.1.86
   Acyl carrier protein + Acetyl-CoA <-> Acetyl-ACP + CoA  (cytosol)
   Genes: WP_018231784.1 or WP_026186022.1 or (WP_018231662.1 and WP_018231784.1)

22. Beta-ketoacyl-ACP synthase, EC 2.3.1.86
   Acetyl-ACP + H+ + Malonyl-[acyl-carrier protein] -> Acyl carrier protein + Acetoacetyl-ACP + CO2  (cytosol)
   Genes: WP_026186022.1

23. Fatty acid biosynthesis (n-C14:0)
   Acetoacetyl-ACP + 17 H+ + 5 Malonyl-[acyl-carrier protein] + 12 NADPH -> 5 Acyl carrier protein + 5 CO2 + 6 H2O + Myristoyl-ACP (n-C14:0ACP) + 12 NADP+  (cytosol)
   Genes: (WP_018231661.1 and WP_018233768.1 and WP_018234040.1 and WP_026186022.1) or (WP_018231661.1 and WP_018234040.1 and WP_026185931.1 and WP_026186022.1)

24. Fatty acid biosynthesis (n-C16:0)
   Acetoacetyl-ACP + 20 H+ + 6 Malonyl-[acyl-carrier protein] + 14 NADPH -> 6 Acyl carrier protein + 6 CO2 + 7 H2O + 14 NADP+ + Palmitoyl-ACP (n-C16:0ACP)  (cytosol)
   Genes: (WP_018231661.1 and WP_018233768.1 and WP_018234040.1 and WP_026186022.1) or (WP_018231661.1 and WP_018234040.1 and WP_026185931.1 and WP_026186022.1)

25. 3-hydroxy-myristoyl-ACP synthesis
   Dodecanoyl-ACP (n-C12:0ACP) + 2 H+ + Malonyl-[acyl-carrier protein] + NADPH -> (R)-3-Hydroxytetradecanoyl-[acyl-carrier protein] + Acyl carrier protein + CO2 + NADP+  (cytosol)
   Genes: WP_018231661.1 and WP_026186022.1

26. Beta-ketoacyl-ACP synthase (2), EC 2.3.1.180
   Acetyl-CoA + H+ + Malonyl-[acyl-carrier protein] -> Acetoacetyl-ACP + CO2 + CoA  (cytosol)
   Genes: WP_018231784.1 or WP_026186022.1

27. Malonyl-ACP decarboxylase, EC 4.1.1.87
   H+ + Malonyl-[acyl-carrier protein] -> Acetyl-ACP + CO2  (cytosol)
   Genes: WP_026186022.1

28. CDP-Diacylglycerol pyrophostatase (Ecoli)
   H2O + 0.02 CDPdiacylglycerol (E coli) -> CMP + 2 H+ + 0.02 Phosphatidate (E.coli)  (cytosol)

29. CDP-Diacylglycerol synthetase (Ecoli)
   CTP + H+ + 0.02 Phosphatidate (E.coli) <-> Diphosphate + 0.02 CDPdiacylglycerol (E coli)  (cytosol)
   Genes: WP_026185933.1

30. 3-hydroxyacyl-CoA dehydratase (3-hydroxyhexanoyl-CoA), EC 4.2.1.74
   (S)-3-Hydroxyhexanoyl-CoA <-> H2O + Trans-Hex-2-enoyl-CoA  (cytosol)
   Genes: WP_018233227.1 or WP_018234152.1

31. 3-hydroxyacyl-CoA dehydratase (3-hydroxydecanoyl-CoA), EC 4.2.1.74
   (S)-3-Hydroxydecanoyl-CoA <-> Trans-Dec-2-enoyl-CoA + H2O  (cytosol)
   Genes: WP_018233227.1 or WP_018234152.1

32. 3-hydroxyacyl-CoA dehydrogenase (3-oxohexanoyl-CoA), EC 1.1.1.35
   3-Oxohexanoyl-CoA + H+ + NADH <-> (S)-3-Hydroxyhexanoyl-CoA + NAD+  (cytosol)

33. 3-hydroxyacyl-CoA dehydrogenase (3-oxohexanoyl-CoA), EC 1.1.1.35
   (S)-3-Hydroxyhexanoyl-CoA + NAD+ -> 3-Oxohexanoyl-CoA + H+ + NADH  (cytosol)
   Genes: WP_018232704.1

34. 3-hydroxyacyl-CoA dehydrogenase (3-oxodecanoyl-CoA), EC 1.1.1.35
   3-Oxodecanoyl-CoA + H+ + NADH <-> (S)-3-Hydroxydecanoyl-CoA + NAD+  (cytosol)

35. 3-hydroxyacyl-CoA dehydrogenase (3-oxodecanoyl-CoA), EC 1.1.1.35
   (S)-3-Hydroxydecanoyl-CoA + NAD+ -> 3-Oxodecanoyl-CoA + H+ + NADH  (cytosol)
   Genes: WP_018232704.1

Genes: WP_018231569.1, WP_018231054.1, WP_018231117.1, WP_018233575.1, WP_018233576.1, WP_018231784.1, WP_026186022.1, WP_018231662.1, WP_018231661.1, WP_018233768.1, WP_018234040.1, WP_026185931.1, WP_018232704.1, WP_018233227.1, WP_018234152.1, WP_026185933.1, WP_018231660.1

Subsystem: Membrane Lipid Metabolism